Organism: Liquorilactobacillus satsumensis DSM 16230 = JCM 12392. Proteins placed by automatic annotation (unreviewed entries).

Sub-pathway: D-ribose 5-phosphate from beta-D-ribopyranose
Step 2 of 2: ribokinase (EC 2.7.1.15). Genes: rbsK (FD50_GL000865, A0A0R1V9A4)
  D-ribose + ATP = D-ribose 5-phosphate + ADP + H(+) [RHEA:13697]

Pathway: D-ribose degradation (carbohydrate metabolism) in Liquorilactobacillus satsumensis DSM 16230 = JCM 12392.
